A KEGG organism pathway
Organism: Prevotella communis (Prokaryotes > Bacteria > Bacteroidota > Prevotella)
The steps and any description are KEGG's general ones. This genome's genes are matched to them by orthology.

Reactions
- Succinate + Quinone => Fumarate + Hydroquinone. Quinone + Succinate <=> Hydroquinone + Fumarate (R02164, EC 1.3.5.1). Catalysed by succinate dehydrogenase flavoprotein subunit: L6468_14450; succinate dehydrogenase iron-sulfur subunit: L6468_14455; succinate dehydrogenase cytochrome b subunit: L6468_14445.
- Ubiquinone + NADH + H+ => Ubiquinol + NAD+. Ubiquinone + NADH + H+ + 4 H+ <=> Ubiquinol + NAD+ + 4 H+ (R11945, EC 7.1.1.2). Catalysed by NADH-quinone oxidoreductase subunit A: L6468_06775; NADH-quinone oxidoreductase subunit B: L6468_06770; NADH-quinone oxidoreductase subunit H: nuoH (L6468_06760); NADH-quinone oxidoreductase subunit I: L6468_06755; NADH-quinone oxidoreductase subunit J: L6468_06750; NADH-quinone oxidoreductase subunit K: nuoK (L6468_06745); NADH-quinone oxidoreductase subunit L: nuoL (L6468_06740); NADH-quinone oxidoreductase subunit M: L6468_06735; NADH-quinone oxidoreductase subunit N: L6468_06730; NADH-quinone oxidoreductase subunit C/D: L6468_06765.

Other genes on the map
- L6468_04310: cytochrome ubiquinol oxidase subunit I [K00425; EC 7.1.1.7]
- L6468_04315: cytochrome d ubiquinol oxidase subunit II [K00426; EC 7.1.1.7]
- atpA (L6468_07420): F0F1 ATP synthase subunit alpha [K02111; EC 7.1.2.2, 7.2.2.1]
- atpD (L6468_07455): F0F1 ATP synthase subunit beta [K02112; EC 7.1.2.2, 7.2.2.1]
- L6468_07415: F0F1 ATP synthase subunit gamma [K02115]
- L6468_07425: F0F1 ATP synthase subunit delta [K02113]
- atpC (L6468_07450): ATP synthase F1 subunit epsilon [K02114]
- atpB (L6468_07440): F0F1 ATP synthase subunit A [K02108]
- atpF (L6468_07430): F0F1 ATP synthase subunit B [K02109]
- atpE (L6468_07435): ATP synthase F0 subunit C [K02110]

Name of this pathway: Oxidative phosphorylation - Prevotella communis
KEGG pathway pcou00190
Class: Metabolism > Energy metabolism

Modules complete in this genome
- F-type ATPase, prokaryotes and chloroplasts (M00157)
